Carbon fixation in photosynthetic organisms in TM7 phylum sp. oral taxon 952
Subsystem of 2572089.3 (emmamglass/PATHGENN), a genome-scale metabolic model of TM7 phylum sp. oral taxon 952. It holds 3 reactions and 3 genes.
The model file names no subsystems; reactions are grouped by the subsystem or pathway that their identifiers have in BiGG, VMH, KEGG or MetaCyc, so a group may be only a fragment of its pathway.
Gene identifiers with a prefix, such as sox:TM7x_02430, appear to be sequence matches in KEGG and can belong to other species.

1. Transketolase, Putative (rxn31366_c), EC 2.2.1.1
   D-fructose-6-phosphate + Glyceraldehyde3-phosphate <-> D-Erythrose4-phosphate + D-Xylulose5-phosphate  (cytosol)
   Genes: sox:TM7x_02430 or sox:TM7x_02435

2. Sedoheptulose 1,7-Bisphosphate D-Glyceraldehyde-3-Phosphate-Lyase (rxn31868_c), EC 4.1.2.-, 4.1.2.13
   Glycerone-phosphate + D-Erythrose4-phosphate <-> Sedoheptulose 1,7-bisphosphate  (cytosol)
   Genes: sbe:RAAC3_TM7C01G0862

3. Sedoheptulose 1,7-bisphosphate 1-phosphohydrolase (rxn01345_c), EC 3.1.3.11, 3.1.3.37
   H2O + Sedoheptulose 1,7-bisphosphate -> Phosphate + Sedoheptulose7-phosphate  (cytosol)